MapMan bin: Redox homeostasis > tocopherol biosynthesis > homogentisate phytyltransferase (VTE2/HPT)
Species: Cucumis sativus L.
Database: MapMan bin assignment (PLAZA 5.0)
Identifier: 10.6.3
Parent bin: Redox homeostasis > tocopherol biosynthesis

Genes assigned to this bin (1):
- CsaV3_2G008500
